# beta-Lactam resistance - Verrucomicrobia bacterium S94
KEGG pathway vbs01501
Organism: Verrucomicrobia bacterium S94 (Prokaryotes > Bacteria > Verrucomicrobiota > unclassified Verrucomicrobia)
Derived from the reference map by orthology, which does not show that the pathway is active here.
Class: Human Diseases > Drug resistance: antimicrobial

Interactions and regulation (reference wiring, genes placed by orthology):
  beta-Lactam antibiotics inhibits EGM51_15715 [mrdA], EGM51_02100 [ftsI] and EGM51_15785 [tolC]/EGM51_12965 [tolC].

Genes:
  EGM51_15785: TolC family protein [K12340]
  EGM51_12965: TolC family protein [K12340]
  EGM51_15715: hypothetical protein [K05515; EC 3.4.16.4]
  EGM51_02100: penicillin-binding protein 2 [K03587; EC 3.4.16.4]
